EMBL GEMs Denitrovibrio acetiphilus DSM 12809: Transport
Organism: Denitrovibrio acetiphilus DSM 12809
49 reactions and 59 genes.
The model file names no subsystems; reactions are grouped by the subsystem or pathway that their identifiers have in BiGG, VMH, KEGG or MetaCyc, so a group may be only a fragment of its pathway.

1. 2 Phosphoglycolate transport inout via proton symport
   H+ [extracellular space] + 2-Phosphoglycolate [extracellular space] <-> 2-Phosphoglycolate [cytosol] + H+ [cytosol]

2. 5 Methylthio D ribose transport inout via proton symport
   5-Methylthio-D-ribose [extracellular space] + H+ [extracellular space] <-> 5-Methylthio-D-ribose [cytosol] + H+ [cytosol]

3. 4 aminobenzoate extracellular to cytosol
   4-Aminobenzoate [extracellular space] <-> 4-Aminobenzoate [cytosol]

4. L asparagine reversible transport via proton symport
   L-Asparagine [extracellular space] + H+ [extracellular space] <-> L-Asparagine [cytosol] + H+ [cytosol]

5. Cadmium transport out via ABC system, EC 3.6.3.46
   ATP [cytosol] + Cadmium [cytosol] + H2O [cytosol] -> ADP [cytosol] + H+ [cytosol] + Phosphate [cytosol] + Cadmium [extracellular space]
   Genes: WP_013011396.1

6. Cadminum transport out via antiport
   Cadmium [cytosol] + H+ [extracellular space] + Potassium [extracellular space] -> H+ [cytosol] + Potassium [cytosol] + Cadmium [extracellular space]
   Genes: WP_013011599.1

7. Choline transport via ABC system
   ATP [cytosol] + H2O [cytosol] + Choline [extracellular space] -> ADP [cytosol] + Choline [cytosol] + H+ [cytosol] + Phosphate [cytosol]
   Genes: WP_013009465.1 and WP_013011699.1 and WP_013011700.1 and WP_052293531.1

8. Citrate transport in via Ni complex
   Citrate [extracellular space] + H+ [extracellular space] + Nickel [extracellular space] -> Citrate [cytosol] + H+ [cytosol] + Nickel [cytosol]

9. Cobalt (Co+2) transport via diffusion (extracellular to cytoplasm)
   Co2+ [cytosol] <-> Co2+ [extracellular space]
   Genes: WP_013010338.1

10. Copper export via ATPase, EC 3.6.3.4
   ATP [cytosol] + Cu2+ [cytosol] + H2O [cytosol] -> ADP [cytosol] + H+ [cytosol] + Phosphate [cytosol] + Cu2+ [extracellular space]
   Genes: WP_013011110.1 or WP_052293518.1

11. Iron (II) transport via ABC system
   ATP [cytosol] + H2O [cytosol] + Fe2+ [extracellular space] -> ADP [cytosol] + Fe2+ [cytosol] + H+ [cytosol] + Phosphate [cytosol]
   Genes: WP_013009385.1 or WP_013010568.1 or (WP_013009476.1 and WP_013010266.1) or (WP_013010567.1 and WP_013010568.1)

12. Iron (III) transport via ABC system, EC 3.6.3.30
   ATP [cytosol] + H2O [cytosol] + Fe3+ [extracellular space] -> ADP [cytosol] + Fe3+ [cytosol] + H+ [cytosol] + Phosphate [cytosol]
   Genes: (WP_013009476.1 and WP_013010266.1) or (WP_013010229.1 and WP_013010293.1 and WP_013010294.1)

13. Folate transport via proton simport
   H+ [extracellular space] + Folate [extracellular space] <-> H+ [cytosol] + Folate [cytosol]

14. D-fructose transport via PEP:Pyr PTS
   Phosphoenolpyruvate [cytosol] + D-Fructose [extracellular space] -> D-Fructose 1-phosphate [cytosol] + Pyruvate [cytosol]
   Genes: WP_013010605.1 or (WP_013010605.1 and WP_013010612.1 and WP_013010613.1)

15. Galactitol transport via PEP:Pyr PTS
   Phosphoenolpyruvate [cytosol] + Galactitol [extracellular space] -> Galactitol 1-phosphate [cytosol] + Pyruvate [cytosol]

16. L-glutamate transport via ABC system, EC 3.6.3.21
   ATP [cytosol] + H2O [cytosol] + L-Glutamate [extracellular space] -> ADP [cytosol] + L-Glutamate [cytosol] + H+ [cytosol] + Phosphate [cytosol]
   Genes: WP_013011420.1 and WP_013011421.1

17. Glycine betaine transport via ABC system
   ATP [cytosol] + H2O [cytosol] + Glycine betaine [extracellular space] -> ADP [cytosol] + Glycine betaine [cytosol] + H+ [cytosol] + Phosphate [cytosol]
   Genes: WP_013009465.1 and WP_013011699.1 and WP_013011700.1 and WP_052293531.1

18. Glycine betaine transport via proton symport, reversible
   Glycine betaine [extracellular space] + H+ [extracellular space] <-> Glycine betaine [cytosol] + H+ [cytosol]

19. Hexadecanoate transport via proton symport
   H+ [periplasm] + Hexadecanoate (n-C16:0) [periplasm] -> H+ [cytosol] + Hexadecanoate (n-C16:0) [cytosol]
   Genes: WP_083772414.1

20. Mercury transport
   Hg2+ [extracellular space] <-> Hg2+ [cytosol]
   Genes: WP_013011632.1

21. Indoleacetaldehyde transport  extracellular
   Indole 3 acetaldehyde [cytosol] <-> Indole 3 acetaldehyde [extracellular space]

22. Inositol transport in via proton symport
   H+ [extracellular space] + Myo-Inositol [extracellular space] <-> H+ [cytosol] + Myo-Inositol [cytosol]

23. L lysine transport out via proton antiport reversible
   L-Lysine [cytosol] + H+ [extracellular space] -> H+ [cytosol] + L-Lysine [extracellular space]
   Genes: WP_013010330.1

24. Malate transport via diffusion (periplasm to cytosol)
   H+ [periplasm] + L-Malate [periplasm] <-> H+ [cytosol] + L-Malate [cytosol]

25. L-methionine transport via ABC system
   ATP [cytosol] + H2O [cytosol] + L-Methionine [extracellular space] -> ADP [cytosol] + H+ [cytosol] + L-Methionine [cytosol] + Phosphate [cytosol]
   Genes: WP_013011346.1 and WP_013011347.1 and WP_013011348.1

26. L methionine S oxide transport via ABC system
   ATP [cytosol] + H2O [cytosol] + L Methionine S oxide [extracellular space] -> ADP [cytosol] + H+ [cytosol] + Phosphate [cytosol] + L Methionine S oxide [cytosol]
   Genes: WP_013011346.1 and WP_013011347.1 and WP_013011348.1

27. Magnesium transport in/out via permease (no H+)
   Magnesium [extracellular space] -> Magnesium [cytosol]
   Genes: WP_013010338.1 or WP_013010807.1

28. Molybdate transport via ABC system, EC 3.6.3.29
   ATP [cytosol] + H2O [cytosol] + Molybdate [extracellular space] -> ADP [cytosol] + H+ [cytosol] + Molybdate [cytosol] + Phosphate [cytosol]
   Genes: (WP_013009462.1 and WP_013009465.1 and WP_013011864.1 and WP_013011865.1) or (WP_013009462.1 and WP_013011344.1 and WP_013011864.1 and WP_013011865.1)

29. NADH: quinone oxidoreductas, NQR-type
   4 H+ [cytosol] + Sodium [cytosol] + Nicotinamide adenine dinucleotide - reduced [cytosol] + Ubiquinone-8 [cytosol] -> Nicotinamide adenine dinucleotide [cytosol] + Ubiquinol-8 [cytosol] + 3 H+ [periplasm] + Sodium [periplasm]
   Genes: WP_013011286.1 and WP_013011287.1 and WP_013011288.1 and WP_041230318.1 and WP_041230319.1 and WP_083772399.1

30. Ammonia ireversible transport (periplasm)
   H+ [periplasm] + Ammonium [periplasm] -> H+ [cytosol] + Ammonium [cytosol]
   Genes: WP_013010111.1 or WP_013011512.1

31. O-antigen unit (O5) translocase
   H+ [periplasm] + Undecaprenyl diphosphate galactose-rhamnose-mannose-abequose-acetyl [cytosol] -> H+ [cytosol] + Undecaprenyl diphosphate galactose-rhamnose-mannose-abequose-acetyl [periplasm]

32. O-antigen unit (O5) translocase
   Undecaprenyl diphosphate galactose-rhamnose-mannose-abequose-acetyl [periplasm] -> Undecaprenyl diphosphate galactose-rhamnose-mannose-abequose-acetyl [extracellular space]

33. Phosphate transport via ABC system, EC 3.6.3.27
   ATP [cytosol] + H2O [cytosol] + Phosphate [extracellular space] -> ADP [cytosol] + H+ [cytosol] + 2 Phosphate [cytosol]
   Genes: WP_013010910.1

34. Phosphate transport in/out via three Na+ symporter
   3 Sodium [extracellular space] + Phosphate [extracellular space] -> 3 Sodium [cytosol] + Phosphate [cytosol]
   Genes: WP_013010521.1

35. L-proline transport via ABC system
   ATP [cytosol] + H2O [cytosol] + L-Proline [extracellular space] -> ADP [cytosol] + H+ [cytosol] + Phosphate [cytosol] + L-Proline [cytosol]
   Genes: WP_013011303.1 and WP_013011304.1 and WP_013011305.1

36. Raffinose transport in via proton symport
   H+ [extracellular space] + Raffinose [extracellular space] -> H+ [cytosol] + Raffinose [cytosol]

37. D-ribose transport via ABC system, EC 3.6.3.17
   ATP [cytosol] + H2O [cytosol] + D-Ribose [extracellular space] -> ADP [cytosol] + H+ [cytosol] + Phosphate [cytosol] + D-Ribose [cytosol]
   Genes: WP_013009565.1 and WP_013009566.1 and WP_013009567.1 and WP_013009568.1

38. Ferredoxin:NAD oxidoreductase ( 2 protons traslocation)
   3 H+ [cytosol] + Nicotinamide adenine dinucleotide [cytosol] + Ferredoxin (reduced form 4:2) [cytosol] -> Nicotinamide adenine dinucleotide - reduced [cytosol] + 2 H+ [extracellular space] + Ferredoxin (oxidized form 4:2) [cytosol]
   Genes: WP_013011184.1 and WP_013011185.1 and WP_013011186.1 and WP_013011187.1 and WP_013011188.1 and WP_013011189.1

39. Sulfur diffusion
   Sulfur [extracellular space] <-> Sulfur [cytosol]
   Genes: none (spontaneous)

40. Succinate efflux via proton symport
   H+ [cytosol] + Succinate [cytosol] -> H+ [extracellular space] + Succinate [extracellular space]
   Genes: WP_013011693.1

41. Sulfate transport via ABC system, EC 3.6.3.25
   ATP [cytosol] + H2O [cytosol] + Sulfate [extracellular space] -> ADP [cytosol] + H+ [cytosol] + Phosphate [cytosol] + Sulfate [cytosol]
   Genes: (WP_013009462.1 and WP_013009465.1 and WP_013011864.1 and WP_013011865.1) or (WP_013009462.1 and WP_013011344.1 and WP_013011864.1 and WP_013011865.1)

42. Thymine transport inout via proton symport
   H+ [extracellular space] + Thymine [extracellular space] <-> H+ [cytosol] + Thymine [cytosol]

43. Thiosulfate transport via ABC system, EC 3.6.3.25
   ATP [cytosol] + H2O [cytosol] + Thiosulfate [extracellular space] -> ADP [cytosol] + H+ [cytosol] + Phosphate [cytosol] + Thiosulfate [cytosol]
   Genes: (WP_013009462.1 and WP_013009465.1 and WP_013011864.1 and WP_013011865.1) or (WP_013009462.1 and WP_013011344.1 and WP_013011864.1 and WP_013011865.1)

44. Tetradecanoate transport via proton symport
   H+ [periplasm] + Tetradecanoate (n-C14:0) [periplasm] -> H+ [cytosol] + Tetradecanoate (n-C14:0) [cytosol]

45. Uracil transport in via proton symport
   H+ [extracellular space] + Uracil [extracellular space] -> H+ [cytosol] + Uracil [cytosol]
   Genes: WP_013011426.1

46. Urate permease
   H+ [extracellular space] + Urate [extracellular space] <-> H+ [cytosol] + Urate [cytosol]

47. Zinc transport out via antiport
   Zinc [cytosol] + H+ [extracellular space] + Potassium [extracellular space] -> H+ [cytosol] + Potassium [cytosol] + Zinc [extracellular space]
   Genes: WP_013011599.1

48. Nitrite transport in via proton symport, reversible
   H+ [extracellular space] + Nitrite [extracellular space] <-> H+ [cytosol] + Nitrite [cytosol]
   Genes: WP_013011339.1

49. Nitrate transport in via nitrite antiport
   Nitrite [cytosol] + Nitrate [extracellular space] -> Nitrate [cytosol] + Nitrite [extracellular space]
   Genes: WP_013011339.1

Genes: WP_013011396.1, WP_013011599.1, WP_013009465.1, WP_013011699.1, WP_013011700.1, WP_052293531.1, WP_013010338.1, WP_013011110.1, WP_052293518.1, WP_013009385.1, WP_013010568.1, WP_013009476.1, WP_013010266.1, WP_013010567.1, WP_013010229.1, WP_013010293.1, WP_013010294.1, WP_013010605.1, WP_013010612.1, WP_013010613.1, WP_013011420.1, WP_013011421.1, WP_083772414.1, WP_013011632.1, WP_013010330.1, WP_013011346.1, WP_013011347.1, WP_013011348.1, WP_013010807.1, WP_013009462.1, WP_013011864.1, WP_013011865.1, WP_013011344.1, WP_013011286.1, WP_013011287.1, WP_013011288.1, WP_041230318.1, WP_041230319.1, WP_083772399.1, WP_013010111.1, WP_013011512.1, WP_013011339.1, WP_013010910.1, WP_013010521.1, WP_013011303.1, WP_013011304.1, WP_013011305.1, WP_013009565.1, WP_013009566.1, WP_013009567.1, WP_013009568.1, WP_013011184.1, WP_013011185.1, WP_013011186.1, WP_013011187.1, WP_013011188.1, WP_013011189.1, WP_013011693.1, WP_013011426.1